One subsystem of EMBL GEMs Treponema saccharophilum DSM 2985, a genome-scale metabolic model of Treponema saccharophilum DSM 2985: 21 reactions and 11 genes.
The model file names no subsystems; reactions are grouped by the subsystem or pathway that their identifiers have in BiGG, VMH, KEGG or MetaCyc, so a group may be only a fragment of its pathway.

- H2O + Three disacharide linked murein units (tetrapeptide crosslinked tetrapeptide (A2pm->D-ala) & tetrapeptide corsslinked tetrapeptide (A2pm->D-ala)) (middle of chain) -> Three disacharide linked murein units (tetrapeptide crosslinked tetrapeptide (A2pm->D-ala), one uncrosslinked tetrapaptide) (middle of chain) in the periplasm. Murein D,D-endopeptidase (murein4px4px4p) (periplasm), no gene assigned.
- Three disacharide linked murein units (tetrapeptide crosslinked tetrapeptide (A2pm->D-ala), one uncrosslinked tetrapaptide) (middle of chain) -> N-Acetyl-D-glucosamine(anhydrous)N-Acetylmuramyl-tetrapeptide + Two disacharide linked murein units, tetrapeptide corsslinked tetrapeptide (A2pm->D-ala) (middle of chain) in the periplasm. Murein lytic transglycosylase (murein4px4p4p) (periplasm), encoded by WP_002701919.1 or WP_002701993.1.
- N-Acetyl-D-glucosamine(anhydrous)N-Acetylmuramyl-tetrapeptide [periplasm] + H+ [periplasm] -> N-Acetyl-D-glucosamine(anhydrous)N-Acetylmuramyl-tetrapeptide [cytosol] + H+ [cytosol]. GlcNAc-anhMurNAc tetrapeptide transport in via proton symport (periplasm), no gene assigned.
- N-Acetyl-D-glucosamine(anhydrous)N-Acetylmuramyl-tetrapeptide + H2O -> L-alanine-D-glutamate-meso-2,6-diaminoheptanedioate-D-alanine + N-Acetyl-D-glucosamine(anhydrous)N-Acetylmuramic acid in the cytosol. N-Acetyl-D-glucosamine(anhydrous)N-Acetylmuramyl-tetrapeptide amidase, encoded by WP_002706368.1.
- L-alanine-D-glutamate-meso-2,6-diaminoheptanedioate-D-alanine + H2O -> L-alanine-D-glutamate-meso-2,6-diaminoheptanedioate + D-Alanine in the cytosol. Tetrapeptide L,D-carboxypeptidase, no gene assigned.
- L-alanine-D-glutamate-meso-2,6-diaminoheptanedioate + ATP + UDP-N-acetylmuramate -> ADP + H+ + Phosphate + UDP-N-acetylmuramoyl-L-alanyl-D-gamma-glutamyl-meso-2,6-diaminopimelate in the cytosol. UDP-N-acetylmuramate:L-alanyl-gamma-D-glutamyl-meso-diaminopimelate ligase, no gene assigned.
- N-Acetyl-D-glucosamine(anhydrous)N-Acetylmuramic acid + H2O -> N-Acetyl-D-glucosamine + 1,6-anhydrous-N-Acetylmuramate in the cytosol. N-Acetyl-D-glucosamine(anhydrous)N-Acetylmuramyl beta -1,4-N-acetylglucosaminidase, encoded by WP_002702855.1 or WP_002703755.1 or WP_002705757.1.
- N-Acetyl-D-glucosamine + ATP -> N-Acetyl-D-glucosamine 6-phosphate + ADP + H+ in the cytosol. N-acetylglucosamine kinase (EC 2.7.1.59), no gene assigned.
- 1,6-anhydrous-N-Acetylmuramate + ATP + H2O -> N-acetylmuramate 6-phosphate + ADP + H+ in the cytosol. 1,6-anhydrous-N-Acetylmuramate kinase, no gene assigned.
- N-Acetyl-D-glucosamine(anhydrous)N-Acetylmuramyl-tetrapeptide + H2O -> N-Acetyl-D-glucosamine + 1,6-anhydrous-N-Acetylmuramyl-tetrapeptide in the cytosol. N-Acetyl-D-glucosamine(anhydrous)N-Acetylmuramyl-tetrapeptide beta -1,4-N-acetylglucosaminidase, encoded by WP_002702855.1 or WP_002703755.1 or WP_002705757.1.
- 1,6-anhydrous-N-Acetylmuramyl-tetrapeptide + H2O -> L-alanine-D-glutamate-meso-2,6-diaminoheptanedioate-D-alanine + 1,6-anhydrous-N-Acetylmuramate in the cytosol. Anhydrous-N-Acetylmuramyl-tetrapeptide amidase, encoded by WP_002706368.1.
- H2O + Two disacharide linked murein units, tetrapeptide corsslinked tetrapeptide (A2pm->D-ala) (middle of chain) -> Two linked disacharide tetrapeptide murein units (uncrosslinked, middle of chain) in the periplasm. Murein D,D-endopeptidase (murein4px4p) (periplasm), no gene assigned.
- Two linked disacharide tetrapeptide murein units (uncrosslinked, middle of chain) -> 2 N-Acetyl-D-glucosamine(anhydrous)N-Acetylmuramyl-tetrapeptide in the periplasm. Murein lytic transglycosylase (murein4p4p) (periplasm), encoded by WP_002701919.1 or WP_002701993.1.
- H2O + Two disacharide linked murein units, tripeptide crosslinked tripeptide (A2pm->A2pm) (middle of chain) -> Two linked disacharide tripeptide murein units (uncrosslinked, middle of chain) in the periplasm. Murein L,D-endopeptidase (murein3px3p) (periplasm), encoded by WP_002701771.1 or WP_002703805.1 or WP_002703903.1 or WP_002704605.1 or WP_081478458.1.
- Two linked disacharide tripeptide murein units (uncrosslinked, middle of chain) -> 2 N-Acetyl-D-glucosamine(anhydrous)N-Acetylmuramyl-tripeptide in the periplasm. Murein lytic transglycosylase (murein3p3p) (periplasm), encoded by WP_002701919.1 or WP_002701993.1.
- N-Acetyl-D-glucosamine(anhydrous)N-Acetylmuramyl-tripeptide [periplasm] + H+ [periplasm] -> N-Acetyl-D-glucosamine(anhydrous)N-Acetylmuramyl-tripeptide [cytosol] + H+ [cytosol]. GlcNAc-anhMurNAc tripeptide transport in via proton symport (periplasm), no gene assigned.
- N-Acetyl-D-glucosamine(anhydrous)N-Acetylmuramyl-tripeptide + H2O -> L-alanine-D-glutamate-meso-2,6-diaminoheptanedioate + N-Acetyl-D-glucosamine(anhydrous)N-Acetylmuramic acid in the cytosol. N-Acetyl-D-glucosamine(anhydrous)N-Acetylmuramyl-tripeptide amidase, encoded by WP_002706368.1.
- N-Acetyl-D-glucosamine(anhydrous)N-Acetylmuramyl-tripeptide + H2O -> N-Acetyl-D-glucosamine + 1,6-anhydrous-N-Acetylmuramyl-tripeptide in the cytosol. N-Acetyl-D-glucosamine(anhydrous)N-Acetylmuramyl-tripeptide beta -1,4-N-acetylglucosaminidase, encoded by WP_002702855.1 or WP_002703755.1 or WP_002705757.1.
- 1,6-anhydrous-N-Acetylmuramyl-tripeptide + H2O -> L-alanine-D-glutamate-meso-2,6-diaminoheptanedioate + 1,6-anhydrous-N-Acetylmuramate in the cytosol. Anhydrous-N-Acetylmuramyl-tripeptide amidase, encoded by WP_002706368.1.
- H2O + Two disacharide linked murein units, pentapeptide corsslinked tripeptide (A2pm->A2pm) (middle of chain) -> Two linked disacharide pentapeptide and tripeptide murein units (uncrosslinked, middle of chain) in the periplasm. Murein L,D-endopeptidase (murein5px3p) (periplasm), encoded by WP_002701771.1 or WP_002703805.1 or WP_002703903.1 or WP_002704605.1 or WP_081478458.1.
- Two linked disacharide tetrapeptide and tripeptide murein units (uncrosslinked, middle of chain) -> N-Acetyl-D-glucosamine(anhydrous)N-Acetylmuramyl-tripeptide + N-Acetyl-D-glucosamine(anhydrous)N-Acetylmuramyl-tetrapeptide in the periplasm. Murein lytic transglycosylase (murein4p3p) (periplasm), encoded by WP_002701919.1 or WP_002701993.1.

Subsystem: Murein Recycling